# Helicobacter pylori MKM5

Carbohydrate-active enzymes of this genome, by CAZy family (locus or protein name [GenBank protein]).
Taxonomy ID: 210
Lineage: cellular organisms; Bacteria; Pseudomonadati; Campylobacterota; Epsilonproteobacteria; Campylobacterales; Helicobacteraceae; Helicobacter
Glycoside Hydrolases (GH) in 3 proteins; GlycosylTransferases (GT) in 27 proteins; Carbohydrate Esterases (CE) in 1 proteins; Carbohydrate-Binding Modules (CBM) in 1 proteins

GH23
  HPMKM5_0677 [BAW76513.1]
GH23+CBM50
  HPMKM5_1521 [BAW77356.1]
GH33
  HPMKM5_0804 [BAW76640.1]
GT2
  HPMKM5_0117 [BAW75955.1]
GT4
  HPMKM5_1004 (CapJ) [BAW76841.1]
GT8
  HPMKM5_0218 (RfaJ) (fragment) [BAW76054.1]
  HPMKM5_0171 [BAW76007.1]
  HPMKM5_1073 [BAW76911.1]
  HPMKM5_1075 [BAW76912.1]
  HPMKM5_1337 [BAW77171.1]
GT9
  HPMKM5_0492 [BAW76328.1]
  HPMKM5_0289 (RfaC) [BAW76125.1]
  HPMKM5_1245 [BAW77079.1]
  HPMKM5_1157 [BAW76992.1]
GT10
  HPMKM5_1045 [BAW76883.1]
GT11
  HPMKM5_0108 (fragment) [BAW75946.1]
  HPMKM5_0109 (fragment) [BAW75947.1]
GT19
  HPMKM5_0514 [BAW76350.1]
GT25
  HPMKM5_0573 [BAW76409.1]
  HPMKM5_0551 [BAW76387.1]
  HPMKM5_0766 [BAW76602.1]
  HPMKM5_0765 (fragment) [BAW76601.1]
GT28
  HPMKM5_1123 (MurG) [BAW76959.1]
GT30
  HPMKM5_0970 [BAW76807.1]
GT51
  HPMKM5_0786 [BAW76622.1]
GT82
  HPMKM5_0228 [BAW76064.1]
GT119
  HPMKM5_0639 (MreB) [BAW76475.1]
  HPMKM5_1510 [BAW77345.1]
GT121
  HPMKM5_0416 [BAW76252.1]
GTnc
  HPMKM5_0337 [BAW76173.1]
CE11
  HPMKM5_0402 (LpxC) [BAW76238.1]